Organism: Rattus norvegicus (translated from human by orthology)
Evidence: text mining, prediction, high-throughput screens or automatic expansion of pathway diagrams; not curated as such by hand

Text-mined or predicted regulation:
Esr1 induces transcription of [this gene product] [ExTRI, PAZAR, DoRothEA confidence D; PMID 22850893]
Transcription factors without a cited paper, each regulates transcription of [this gene product]: A0A8I5ZMQ8, Foxa1, Foxp1, Gata3, Spi1, Tfap2c [PAZAR, DoRothEA confidence D]; Mitf [ARACNe-GTEx, HOCOMOCO, PAZAR, DoRothEA confidence B]

Target: Rnf115
Identifier: D3ZB96